# Amino acid metabolism > biosynthesis > glutamate family > glutamate-derived amino acids > arginine > ornithine carbamoyltransferase

Organism: Zea mays
Source: MapMan bin assignment (PLAZA 5.0)

Genes assigned to this bin (9):
- Zm00001eb126200
- LOC100284885 (ornithine carbamoyltransferase)
- LOC100280306 (uncharacterized LOC100280306)
- Zm00001eb216710
- Zm00001eb255250
- LOC103627829 (ornithine carbamoyltransferase, chloroplastic-like)
- Zm00001eb001310
- LOC103639577 (ornithine carbamoyltransferase, chloroplastic-like)
- LOC109939402 (ornithine carbamoyltransferase, chloroplastic-like)

Identifier: 4.1.1.1.2.2
Parent bin: Amino acid metabolism > biosynthesis > glutamate family > glutamate-derived amino acids > arginine
